TCA cycle in Magnetospirillum magneticum AMB 1
Subsystem of EMBL GEMs Magnetospirillum magneticum AMB 1, a genome-scale metabolic model of Magnetospirillum magneticum AMB 1. It holds 4 reactions and 5 genes.
The model file names no subsystems; reactions are grouped by the subsystem or pathway that their identifiers have in BiGG, VMH, KEGG or MetaCyc, so a group may be only a fragment of its pathway.

reaction | equation | compartment | EC | gene rule | PMID
OOR3r: 2-oxoglutarate synthase (rev) | 2-Oxoglutarate + CoA + H+ + Oxidized ferredoxin → CO2 + Succinyl-CoA + Reduced ferredoxin | cytosol | 1.2.7.3 | WP_011384545.1 and WP_083763501.1 | -
PC: Pyruvate carboxylase | ATP + Bicarbonate + Pyruvate → ADP + H+ + Oxaloacetate + Phosphate | cytosol | 6.4.1.1 | WP_011382686.1 | -
PDHcr: Pyruvate dehydrogenase (dihydrolipoamide dehydrogenase) reversible | NAD+ + Dihydrolipoamide → H+ + NADH + Lipoamide | cytosol | 1.8.1.4 | WP_011386317.1 | -
AKGDa: Oxoglutarate dehydrogenase (lipoamide) | 2-Oxoglutarate + H+ + Lipoamide ⇌ CO2 + S Succinyldihydrolipoamide | cytosol | 1.2.4.2 | WP_011386315.1 | -